1175313.3 (emmamglass/ProbioticsAndWomensHealth): Amino sugar and nucleotide sugar metabolism
Organism: Rickettsia honei RB
8 reactions and 7 genes.
The model file names no subsystems; reactions are grouped by the subsystem or pathway that their identifiers have in BiGG, VMH, KEGG or MetaCyc, so a group may be only a fragment of its pathway.
Identifiers like nid:NPIRD3C_1736 are KEGG genes, often of other species, which seem to stand in for this genome's matching genes.

reaction | equation | compartment | EC | gene rule | PMID
Glucosamine-Phosphate N-Acetyltransferase | Acetyl-CoA + D-Glucosamine phosphate => N-Acetyl-D-glucosamine 6-phosphate + CoA + H+ | cytosol | 2.3.1.4 | nid:NPIRD3C_1736 | -
N-Acetyl-D-glucosamine 6-phosphate 2-epimerase | N-Acetyl-D-glucosamine 6-phosphate <=> N-Acetylmannosamine 6-phosphate | cytosol | 5.1.3.9 | lbo:LBWT_22030 | -
rxn02974 | CDP-4-dehydro-3,6-dideoxy-D-glucose + NADPH + H+ <=> CDPparatose + NADP | cytosol | 1.-.-.-, 1.1.1.342 | awo:Awo_c24770 | -
UDP-N-acetylmuramate:NADP+ oxidoreductase | NADP + UDP-MurNAc <=> UDP-N-acetylglucosamine enolpyruvate + NADPH + H+ | cytosol | 1.1.1.158, 1.3.1.98 | rre:MCC_02450 | -
UDP-N-acetylmuramate:NADP+ oxidoreductase | UDP-MurNAc + NAD <=> NADH + H+ + UDP-N-acetylglucosamine enolpyruvate | cytosol | 1.1.1.158, 1.3.1.98 | rre:MCC_02450 | -
Udp-N-Acetylglucosamine Diphosphorylase | N-Acetyl-D-glucosamine1-phosphate + UTP <=> UDP-N-acetylglucosamine + PPi | cytosol | 2.7.7.23 | rmi:RMB_04330 | -
UDP-N-acetyl-D-glucosamine 2-epimerase | UDP-N-acetylglucosamine <=> UDP-N-acetyl-D-mannosamine | cytosol | 5.1.3.14 | rpk:RPR_07015 | -
Phosphoenolpyruvate:Udp-N-Acetyl-D-Glucosamine 1-Carboxyvinyl-Transferase | UDP-N-acetylglucosamine + Phosphoenolpyruvate => UDP-N-acetylglucosamine enolpyruvate + Phosphate | cytosol | 2.5.1.7 | rrp:RPK_04840 | -